Bacillaene biosynthesis in Paenibacillus tyrphae

Class: Antibiotic biosynthesis. Proteins placed by automatic annotation (unreviewed entries).

Other members. Genes: ET33_22700 (A0A081NVN2), ET33_22710 (A0A081NVN3)
